Organism: Durio zibethinus
Source: MapMan bin assignment (PLAZA 5.0)

Arginine (7):
Duzib041G0713, Duzib177G0253, Duzib235G0716, Duzib248G1438, Duzib248G1471, Duzib251G0027, Duzib268G1605

Gamma-aminobutyrate (7):
Duzib268G0428, Duzib138G1073, Duzib192G1021, Duzib133G0613, Duzib133G0324, Duzib138G1254, Duzib213G0040

Proline (2):
Duzib205G1248, Duzib138G1201

Lysine (7):
Duzib150G0139, Duzib168G0708, Duzib168G0961, Duzib187G1472, Duzib192G0568, Duzib235G0296, Duzib248G0205

Threonine (4):
Duzib093G1100, Duzib177G0445, Duzib106G0742, Duzib106G0304

Cysteine (6):
Duzib128G0609, Duzib133G1545, Duzib187G0194, Duzib187G0441, Duzib213G0109, Duzib213G1009

Branched-chain (35):
Duzib041G0696, Duzib052G1044, Duzib068G1439, Duzib093G0140, Duzib093G1399, Duzib093G1801, Duzib106G1671, Duzib114G0345, Duzib116G0326, Duzib132G0175, Duzib132G0557, Duzib132G0924, Duzib132G0936, Duzib133G0148, Duzib147G1123, Duzib151G0855, Duzib151G0889, Duzib168G0245, Duzib168G0357, Duzib168G1887, Duzib168G2113, Duzib170G0542, Duzib187G1136, Duzib205G0373, Duzib211G0636,
Duzib212G0218, Duzib212G0364, Duzib212G0824, Duzib213G0852, Duzib235G1260, Duzib248G0436, Duzib248G1327, Duzib264G0251, Duzib264G0805, Duzib264G1132

Aromatic (21):
Duzib248G1452, Duzib052G0537, Duzib170G0488, Duzib235G0539, Duzib132G0598, Duzib052G1179, Duzib188G0001, Duzib128G2039, Duzib192G1033, Duzib078G0001, Duzib052G1251, Duzib138G0149, Duzib235G0952, Duzib138G1114, Duzib052G0875, Duzib235G0086, Duzib213G0107, Duzib138G1657, Duzib106G1314, Duzib138G0529, Duzib138G0985

Methionine (4):
Duzib068G1057 Duzib084G0098 Duzib084G0863 Duzib205G1585

MapMan bin: Amino acid metabolism > degradation
Identifier: 4.2
Parent bin: Amino acid metabolism
Child terms with annotated genes: Amino acid metabolism > degradation > arginine (7); Amino acid metabolism > degradation > gamma-aminobutyrate (GABA) (7); Amino acid metabolism > degradation > proline (2); Amino acid metabolism > degradation > lysine (7); Amino acid metabolism > degradation > threonine (4); Amino acid metabolism > degradation > cysteine (6); Amino acid metabolism > degradation > branched-chain amino acid (35); Amino acid metabolism > degradation > aromatic amino acid (21); Amino acid metabolism > degradation > methionine (4)
